Organism: Phaseolus vulgaris

Inferred computationally, by protein orthology, from the curated rice pathway; names of forms and residue numbers follow that pathway's proteins.

Steps, following the curated links (steps without a link are placed after those that make their inputs):

1. cystathionine beta-lyase
Inputs: H2O + CYSTA
Outputs: L-homocysteine + NH3 + PYR
Compartment: plastid stroma
Catalyst: aminotransferase (LOC_OS11G35040.1) [cytosol]
Where:
  CYSTA = cystathionine
  PYR = pyruvate
  aminotransferase (LOC_OS11G35040.1) = any of Homologues of aminotransferase / tyrosine transaminase, CBL
  Homologues of aminotransferase / tyrosine transaminase = any of TAT7, LOC137834322
Leads to: step 2, step 3

2. 5-methyltetrahydropteroyltriglutamate--homocysteine S-methyltransferase
Inputs: LHCYS + 5-methyltetrahydropteroyltri-L-glutamate
Outputs: L-Met + tetrahydropteroyltri-L-glutamate
Compartment: cytosol
Catalyst: Homologues of 5-methyltetrahydropteroyltriglutamate--homocysteine methyltransferase (LOC_OS12G42876.1), 5-methyltetrahydropteroyltriglutamate-homocysteine S-methyltransferase activity (EC 2.1.1.14)
Where:
  LHCYS = L-homocysteine
  5-methyltetrahydropteroyltri-L-glutamate = 5-methyltetrahydropteroyltri-L-glutamic acid
  L-Met = L-methionine zwitterion
  tetrahydropteroyltri-L-glutamate = tetrahydropteroyltri-L-glutamic acid
  Homologues of 5-methyltetrahydropteroyltriglutamate--homocysteine methyltransferase (LOC_OS12G42876.1) = any of PHAVU_006G007600g, LOC137813921, PHAVU_005G048200g, LOC137837101
Follows, from another pathway: Adenosylhomocysteinase
Leads on, in another pathway, to: Methionine adenosyltransferase

3. S-methyl-L-methionine+L-homocysteine->L-methionine
Inputs: LHCYS + SMM
Outputs: L-Met
Compartment: cytosol
Catalyst: homocysteine S-methyltransferase, S-adenosylmethionine-homocysteine S-methyltransferase activity (EC 2.1.1.10)
Where:
  SMM = S-methyl-L-methionine zwitterion
  homocysteine S-methyltransferase = any of HMT-1, Homologues of homocysteine S-methyltransferase protein (LOC_OS12G41390.1)
  Homologues of homocysteine S-methyltransferase protein (LOC_OS12G41390.1) = any of HMT2, PHAVU_007G0603001g
Follows, from another pathway: Methionine S-methyltransferase
Leads on, in another pathway, to: Methionine S-methyltransferase

4. homoserine kinase
Inputs: homoserine + ATP
Outputs: O-phospho-L-homoserine + ADP
Compartment: plastid stroma
Catalyst: LOC137824188 [cytosol], homoserine kinase activity (EC 2.7.1.39)
Where:
  homoserine = L-homoserine
Follows, from another pathway: homoserine dehydrogenase
Leads on, in another pathway, to: threonine synthase

5. homocysteine S-methyltransferase
Inputs: LHCYS + AdoMet
Outputs: AdoHcy + L-Met
Compartment: cytosol
Catalyst: homocysteine S-methyltransferase
Where:
  AdoMet = S-adenosyl-L-methionine zwitterion
  AdoHcy = S-adenosyl-L-homocysteine zwitterion

Genes (11): CBL, HMT-1, HMT2, LOC137813921, LOC137824188, LOC137834322, LOC137837101, PHAVU_005G048200g, PHAVU_006G007600g, PHAVU_007G0603001g, TAT7

Pathway: Methionine biosynthesis II
Plant Reactome R-PVU-1119400; GO: L-methionine biosynthetic process (GO:0071265)

Parent pathway: Amino acid biosynthesis